Organism: Nocardioides guangzhouensis. Proteins placed by automatic annotation (unreviewed entries).

Sub-pathway: heme O from protoheme
Step 1 of 1: heme o synthase (EC 2.5.1.141). Genes: ctaB (EKO23_05745, A0A4Q4ZHA4)
  heme b + (2E,6E)-farnesyl diphosphate + H2O = Fe(II)-heme o + diphosphate [RHEA:28070]

Pathway: heme O biosynthesis (porphyrin-containing compound metabolism) in Nocardioides guangzhouensis.
